One subsystem of EMBL GEMs Rhodobacter capsulatus SB 1003, a genome-scale metabolic model of Rhodobacter capsulatus SB 1003: 3 reactions and 4 genes.
The model file names no subsystems; reactions are grouped by the subsystem or pathway that their identifiers have in BiGG, VMH, KEGG or MetaCyc, so a group may be only a fragment of its pathway.

reaction | equation | compartment | EC | gene rule | PMID
Acyl-CoA dehydrogenase (butanoyl-CoA) | Crotonoyl-CoA + H+ + Nicotinamide adenine dinucleotide - reduced => Butanoyl-CoA + Nicotinamide adenine dinucleotide | cytosol | 1.3.99.2 | RCAP_RS07750 [WP_013067288_1] or RCAP_RS16335 [WP_013069002_1] | -
Acyl-CoA dehydrogenase (hexanoyl-CoA) | H+ + Trans-Hex-2-enoyl-CoA + Nicotinamide adenine dinucleotide - reduced => Hexanoyl-CoA (n-C6:0CoA) + Nicotinamide adenine dinucleotide | cytosol | 1.3.1.44 | RCAP_RS07750 [WP_013067288_1] or RCAP_RS16335 [WP_013069002_1] | -
Fatty acid  CoA ligase  tetradecanoate | ATP + Coenzyme A + Tetradecanoate (n-C14:0) => AMP + Diphosphate + Tetradecanoyl-CoA (n-C14:0CoA) | cytosol | - | RCAP_RS12060 [WP_013068147_1] or RCAP_RS15520 [WP_013068837_1] | -

Genes: RCAP_RS07750, RCAP_RS16335, RCAP_RS12060, RCAP_RS15520

Subsystem: Fatty Acid Degradation